# Protein modification > phosphorylation > protein serine/threonine phosphatase superfamily > PPP Fe-Zn-dependent phosphatase families > PP6-class phosphatase

Organism: Panicum hallii
Source: MapMan bin assignment (PLAZA 5.0)

Genes assigned to this bin (2):
- Pahal.3G191500
- Pahal.5G197400

Identifier: 18.4.25.1.5
Parent bin: Protein modification > phosphorylation > protein serine/threonine phosphatase superfamily > PPP Fe-Zn-dependent phosphatase families
